Gluconeogenesis in Candidatus Glomeribacter gigasporarum BEG34

Class: Carbohydrate biosynthesis. Proteins placed by automatic annotation (unreviewed entries).

Member: pyruvate, water dikinase (EC 2.7.9.2). Genes: pps (CAGGBEG34_190078, G2J811)
  pyruvate + ATP + H2O = phosphoenolpyruvate + AMP + phosphate + 2 H(+) [RHEA:11364]
Member: glucose-6-phosphate isomerase (EC 5.3.1.9). Genes: pgi (CAGGBEG34_90002, G2JC57)
  alpha-D-glucose 6-phosphate = beta-D-fructose 6-phosphate [RHEA:11816]
Member: triose-phosphate isomerase (EC 5.3.1.1). Genes: tpiA (CAGGBEG34_180112, G2J7Q8)
  D-glyceraldehyde 3-phosphate = dihydroxyacetone phosphate [RHEA:18585]
